A KEGG organism pathway
Organism: Anoxybacterium hadale (Prokaryotes > Bacteria > Clostridia > Anoxybacterium)
Projected from a reference pathway through KEGG orthologs, so not all of it need apply to this organism.
Only part of this genome's gene assignments is listed here.

## Genes
* htpG (FRZ06_01840): molecular chaperone HtpG [K04079]
* htpG (FRZ06_15715): molecular chaperone HtpG [K04079]
* FRZ06_01500: Hsp20/alpha crystallin family protein [K13993]

Name of this pathway: Protein processing in endoplasmic reticulum - Anoxybacterium hadale
KEGG pathway ahad04141
Class: Genetic Information Processing > Folding, sorting and degradation
